Glycerophospholipid metabolism in Quisquiliibacterium transsilvanicum

Class: Membrane lipid metabolism. Proteins placed by automatic annotation (unreviewed entries).

Member: glycerol-3-phosphate dehydrogenase [NAD(P)(+)] (EC 1.1.1.94); glycerol-3-phosphate dehydrogenase (NAD(+)) (EC 1.1.1.8). Genes: gpsA (HNQ70_003192, A0A7W8MAI1)
  sn-glycerol 3-phosphate + NAD(+) = dihydroxyacetone phosphate + NADH + H(+) [RHEA:11092]
  sn-glycerol 3-phosphate + NADP(+) = dihydroxyacetone phosphate + NADPH + H(+) [RHEA:11096]
